Gut microbiome atlas model msp_1989: Glutathione metabolism
Organism: unclassified Bacteroidales (metagenomic species pangenome msp_1989)
3 reactions.
The model file names no subsystems; reactions are grouped by the subsystem or pathway that their identifiers have in BiGG, VMH, KEGG or MetaCyc, so a group may be only a fragment of its pathway.

1. glutathione hydralase (periplasmic), EC 2.3.2.2, 3.4.11.4
   H2O + GSH <-> L-Glutamate + Cys-Gly  (cytosol)

2. membrane alanyl aminopeptidase, EC 3.4.11.2, 3.4.11.1, 3.4.11.23, 3.4.13.3
   H2O + Cys-Gly <-> Glycine + L-Cysteine  (cytosol)

3. S-adenosylmethioninamine:cadaverine 3-aminopropyltransferase, EC 2.5.1.16
   S-Adenosylmethioninamine + Cadaverine -> H+ + 5-Methylthioadenosine + Aminopropylcadaverine  (cytosol)